AGORA2 Ralstonia pickettii 52: Inositol phosphate metabolism
Organism: Ralstonia pickettii 52
3 reactions and 1 gene.

reaction | equation | compartment | EC | gene rule | PMID
Myo-Inositol 1-Phosphatase | H2O + 1D-myo-inositol 1-phosphate(2-) -> myo-inositol + phosphate | cytosol | 3.1.3.25 | C0Q88_RS19600 | -
Myo-Inositol 3-Phosphatase | H2O + 1D-myo-inositol 3-phosphate(2-) -> myo-inositol + phosphate | cytosol | 3.1.3.25 | C0Q88_RS19600 | -
Myo-Inositol 4-Phosphatase | H2O + 1D-myo-inositol 4-phosphate(2-) -> myo-inositol + phosphate | cytosol | 3.1.3.25 | C0Q88_RS19600 | -